Organism: Chlamydomonas reinhardtii
Source: MapMan bin assignment (PLAZA 5.0)

Genes assigned to this bin (1):
- CHLRE_12g517400v5 (uncharacterized protein)

MapMan bin: Vesicle trafficking > post-Golgi trafficking > vesicle tethering > RAB-GTPase activities > F-class RAB GTPase
Identifier: 22.3.4.1.6
Parent bin: Vesicle trafficking > post-Golgi trafficking > vesicle tethering > RAB-GTPase activities
